# Ubiquinone and other terpenoid-quinone biosynthesis - Mesoterricola silvestris
KEGG pathway msil00130
Organism: Mesoterricola silvestris (Prokaryotes > Bacteria > Acidobacteriota > Mesoterricola)
Genes are placed on KEGG's reference pathway by orthology. The organism may not use every step.
Only part of this genome's gene assignments is listed here.
Class: Metabolism > Metabolism of cofactors and vitamins

Menaquinone biosynthesis, modified futalosine pathway (module M00931, partly present):
Step 1: Chorismate => 3-[(1-Carboxyvinyl)oxy]benzoate. Chorismate <=> 3-[(1-Carboxyvinyl)oxy]benzoate + H2O (R10666, EC 4.2.1.151). Catalysed by chorismate dehydratase: mqnA (METEAL_22400).
Step 2: 3-[(1-Carboxyvinyl)oxy]benzoate => 6-Amino-6-deoxyfutalosine. S-Adenosyl-L-methionine + 3-[(1-Carboxyvinyl)oxy]benzoate + H2O <=> 6-Amino-6-deoxyfutalosine + L-Methionine + HCO3- (R10667, EC 2.5.1.120). Catalysed by aminodeoxyfutalosine synthase: mqnE (METEAL_16010).
Step 3: 6-Amino-6-deoxyfutalosine => Dehypoxanthine futalosine. Reaction R10668.
Step 4: Dehypoxanthine futalosine => Cyclic dehypoxanthine futalosine. Dehypoxanthine futalosine + S-Adenosyl-L-methionine <=> Cyclic dehypoxanthine futalosine + 5'-Deoxyadenosine + L-Methionine (R08588, EC 1.21.98.1). Catalysed by cyclic dehypoxanthinyl futalosine synthase: mqnC (METEAL_22090).
Step 5: Cyclic dehypoxanthine futalosine => 1,4-Dihydroxy-6-naphthoate. Cyclic dehypoxanthine futalosine <=> 1,4-Dihydroxy-6-naphthoate + Glycerone (R08589, EC 4.1.99.29). Catalysed by 5,8-dihydroxy-2-naphthoate synthase: mqnD (METEAL_30170).

Further reactions:
- (1R,6R)-6-Hydroxy-2-succinylcyclohexa-2,4-diene-1-carboxylate => 2-Succinylbenzoate. 2-Succinylbenzoate + H2O <=> (1R,6R)-6-Hydroxy-2-succinylcyclohexa-2,4-diene-1-carboxylate (R04031, EC 4.2.1.113). Catalysed by o-succinylbenzoate synthase: menC (METEAL_24740).
- 1,4-Dihydroxy-2-naphthoyl-CoA => 1,4-Dihydroxy-2-naphthoate. 1,4-Dihydroxy-2-naphthoyl-CoA + H2O <=> 1,4-Dihydroxy-2-naphthoate + CoA (R07262, EC 3.1.2.28). Catalysed by 1,4-dihydroxy-2-naphthoyl-CoA hydrolase: METEAL_29160.
- 4-Hydroxybenzoate + all-trans-Polyprenyl diphosphate => 4-Hydroxy-3-polyprenylbenzoate. all-trans-Polyprenyl diphosphate + 4-Hydroxybenzoate <=> 4-Hydroxy-3-polyprenylbenzoate + Diphosphate (R05000, EC 2.5.1.39). Catalysed by 4-hydroxybenzoate polyprenyltransferase: METEAL_28770.
- 2-Methoxy-6-all-trans-polyprenyl-1,4-benzoquinol => 5-Methoxy-2-methyl-3-(all-trans-polyprenyl)benzene-1,4-diol. S-Adenosyl-L-methionine + 2-Methoxy-6-all-trans-polyprenyl-1,4-benzoquinol <=> S-Adenosyl-L-homocysteine + 5-Methoxy-2-methyl-3-(all-trans-polyprenyl)benzene-1,4-diol (R09737, EC 2.1.1.201). Catalysed by demethylmenaquinone methyltransferase / 2-methoxy-6-polyprenyl-1,4-benzoquinol methylase: menG (METEAL_34010).
- 1,4-Dihydroxy-2-naphthoate + all-trans-Polyprenyl diphosphate => Demethylmenaquinol. all-trans-Polyprenyl diphosphate + 1,4-Dihydroxy-2-naphthoate <=> Demethylmenaquinol + Diphosphate + CO2 (R10757, EC 2.5.1.74). Catalysed by 1,4-dihydroxy-2-naphthoate polyprenyltransferase: menA (METEAL_32890).
- Demethylmenaquinol => Menaquinol. Demethylmenaquinol + S-Adenosyl-L-methionine <=> Menaquinol + S-Adenosyl-L-homocysteine (R09736, EC 2.1.1.163). Catalysed by demethylmenaquinone methyltransferase / 2-methoxy-6-polyprenyl-1,4-benzoquinol methylase: menG.
- 4-Hydroxy-3-polyprenylbenzoate => 2-Polyprenylphenol. 2-Polyprenylphenol + CO2 <=> 4-Hydroxy-3-polyprenylbenzoate (R04985, EC 4.1.1.98). Catalysed by 4-hydroxy-3-polyprenylbenzoate decarboxylase: METEAL_00130; flavin prenyltransferase: METEAL_09710, ubiX_1 (METEAL_09850).
- Phylloquinone => Phylloquinol. Phylloquinone + NADH + H+ <=> Phylloquinol + NAD+ (R03816, EC 1.6.5.2). Catalysed by NAD(P)H dehydrogenase (quinone): METEAL_27730.
- Menaquinone => Menaquinol. Menaquinone + H+ + NADH <=> Menaquinol + NAD+ (R02964, EC 1.6.5.2). Catalysed by NAD(P)H dehydrogenase (quinone): METEAL_27730.
- 3-(4-Hydroxyphenyl)pyruvate => Homogentisate. 3-(4-Hydroxyphenyl)pyruvate + Oxygen <=> Homogentisate + CO2 (R02521, EC 1.13.11.27). Catalysed by 4-hydroxyphenylpyruvate dioxygenase: METEAL_12160.
- 2-Polyprenyl-6-methoxy-1,4-benzoquinone + S-Adenosyl-L-methionine <=> 2-Polyprenyl-3-methyl-6-methoxy-1,4-benzoquinone + S-Adenosyl-L-homocysteine (R08774). Catalysed by demethylmenaquinone methyltransferase / 2-methoxy-6-polyprenyl-1,4-benzoquinol methylase: menG.
